Nitrogen metabolism in Fulvivirga imtechensis AK7
Subsystem of EMBL GEMs Fulvivirga imtechensis AK7, a genome-scale metabolic model of Fulvivirga imtechensis AK7. It holds 8 reactions and 5 genes.
The model file names no subsystems; reactions are grouped by the subsystem or pathway that their identifiers have in BiGG, VMH, KEGG or MetaCyc, so a group may be only a fragment of its pathway.

1. GLYCL 2, EC 2.1.2.10
   CO2 + 5,10-Methylenetetrahydrofolate + Nicotinamide adenine dinucleotide - reduced + Ammonium → Glycine + Nicotinamide adenine dinucleotide + 5,6,7,8-Tetrahydrofolate  (cytosol)
   Genes: WP_040497023.1

2. Carboxylic acid dissociation
   CO2 + H2O ⇌ Carbonic acid  (cytosol)
   Genes: WP_009577811.1

3. Nitrate reductase (Ubiquinol-8)
   Ubiquinol-8 [cytosol] + Nitrate [periplasm] → Ubiquinone-8 [cytosol] + H2O [periplasm] + Nitrite [periplasm]

4. Nitrite Reductase (Ubiquinole-8, periplasm)
   3 Ubiquinol-8 [cytosol] + 2 H+ [periplasm] + Nitrite [periplasm] → 3 Ubiquinone-8 [cytosol] + 2 H2O [periplasm] + Ammonium [periplasm]

5. Nitrite Reductase (Menaquinole-8, periplasm)
   3 Menaquinol 8 [cytosol] + 2 H+ [periplasm] + Nitrite [periplasm] → 3 Menaquinone 8 [cytosol] + 2 H2O [periplasm] + Ammonium [periplasm]

6. Nitric oxide dioxygenase, EC 1.14.12.17
   Nicotinamide adenine dinucleotide - reduced + 2 Nitric oxide + 2 O2 → H+ + Nicotinamide adenine dinucleotide + 2 Nitrate  (cytosol)
   Genes: WP_040496978.1

7. Ferredoxin-nitrate reductase, EC 1.7.7.2
   2 H+ + Nitrate + 2 Reduced ferredoxin → H2O + Nitrite + 2 Oxidized ferredoxin  (cytosol)
   Genes: WP_009581685.1

8. Nitric Oxide reductase (cytochrome b) periplasmic
   Menaquinol 8 [cytosol] + 2 Nitric oxide [periplasm] → Menaquinone 8 [cytosol] + H2O [periplasm] + Nitrous oxide [periplasm]
   Genes: WP_040495926.1